# External stimuli response > light > UV-A/blue light > PLP-mediated photoperception

Organism: Citrus clementina
Source: MapMan bin assignment (PLAZA 5.0)

External stimuli response > light > UV-A/blue light > PLP-mediated photoperception > photoreceptor (PLP) (1):
LOC18045171

Identifier: 26.1.2.4
Parent bin: External stimuli response > light > UV-A/blue light
Child terms with annotated genes: External stimuli response > light > UV-A/blue light > PLP-mediated photoperception > photoreceptor (PLP) (1)
